Organism: Durio zibethinus
Source: MapMan bin assignment (PLAZA 5.0)

Genes assigned to this bin (1):
- Duzib211G0014

MapMan bin: Lipid metabolism > lipid trafficking > endoplasmic reticulum-plastid lipid transfer > phospholipid transverse translocation > phospholipid scramblase
Identifier: 5.8.2.1.2
Parent bin: Lipid metabolism > lipid trafficking > endoplasmic reticulum-plastid lipid transfer > phospholipid transverse translocation
